DTDP-L-rhamnose biosynthesis in Paenibacillus antarcticus

Class: Carbohydrate biosynthesis. Proteins placed by automatic annotation (unreviewed entries).

Member: dTDP-4-dehydrorhamnose 3,5-epimerase (EC 5.1.3.13). Genes: PBAT_20740 (A0A168KBV7)
  dTDP-4-dehydro-6-deoxy-alpha-D-glucose = dTDP-4-dehydro-beta-L-rhamnose [RHEA:16969]
Other members. Genes: PBAT_20730 (A0A168KBT2)
